Organism: Amaricoccus solimangrovi. Proteins placed by automatic annotation (unreviewed entries).

Sub-pathway: dTMP from thymine
Step 1 of 2: thymidine phosphorylase (EC 2.4.2.4); pyrimidine-nucleoside phosphorylase (EC 2.4.2.2). Genes: deoA (FJM51_03020, A0A501WXV2)
  thymidine + phosphate = 2-deoxy-alpha-D-ribose 1-phosphate + thymine [RHEA:16037]

Pathway: dTMP biosynthesis via salvage pathway (pyrimidine metabolism) in Amaricoccus solimangrovi.
